# Nucleotide excision repair - Cohnella abietis
KEGG pathway cohn03420
Organism: Cohnella abietis (Prokaryotes > Bacteria > Bacilli > Cohnella)
Projected from a reference pathway through KEGG orthologs, so not all of it need apply to this organism.
Class: Genetic Information Processing > Replication and repair

[Genes]
  mfd (KCTCHS21_00520): transcription-repair-coupling factor [K03723; EC 5.6.2.4]
  KCTCHS21_27850: excinuclease ABC subunit A [K03701]
  uvrA (KCTCHS21_54980): UvrABC system protein A [K03701]
  uvrB (KCTCHS21_55000): UvrABC system protein B [K03702]
  uvrC (KCTCHS21_44740): UvrABC system protein C [K03703]
  uvrD_1 (KCTCHS21_04610): DNA helicase [K03657; EC 5.6.2.4]
  uvrD_2 (KCTCHS21_16690): DNA helicase [K03657; EC 5.6.2.4]
  KCTCHS21_23200: hypothetical protein [K03657; EC 5.6.2.4]
  KCTCHS21_42510: DNA helicase [K03657; EC 5.6.2.4]
  KCTCHS21_54870: DNA helicase [K03657; EC 5.6.2.4]
  uvrD_3 (KCTCHS21_60320): DNA helicase [K03657; EC 5.6.2.4]
  polA (KCTCHS21_43220): DNA polymerase [K02335; EC 2.7.7.7]
  ligA2 (KCTCHS21_54850): DNA ligase 2 [K01972; EC 6.5.1.2]
  KCTCHS21_39470: DEAD/DEAH box helicase [K10843; EC 5.6.2.4]
  KCTCHS21_56990: ATP-dependent helicase [K10844; EC 5.6.2.3]
